EMBL GEMs Citreicella marina DSM 26424: Threonine and Lysine Metabolism
Organism: Citreicella marina DSM 26424
14 reactions and 24 genes.
The model file names no subsystems; reactions are grouped by the subsystem or pathway that their identifiers have in BiGG, VMH, KEGG or MetaCyc, so a group may be only a fragment of its pathway.

1. Aspartate kinase (ASPK), EC 2.7.2.4
   L-Aspartate + ATP ⇌ 4-Phospho-L-aspartate + ADP  (cytosol)
   Genes: VK682_RS07320 or WP_089848425.1

2. Aspartate-semialdehyde dehydrogenase (ASAD), EC 1.2.1.11
   L-Aspartate 4-semialdehyde + NADP+ + Phosphate ⇌ 4-Phospho-L-aspartate + H+ + NADPH  (cytosol)
   Genes: WP_089842013.1

3. L-allo-threonine dehydrogenase (ATHRDHr), EC 1.1.1.381
   L-Allo-threonine + NADP+ ⇌ L-2-Amino-3-oxobutanoate + H+ + NADPH  (cytosol)
   Genes: VK682_RS22545

4. Homoserine dehydrogenase (NADPH) (HSDy), EC 1.1.1.3
   L-Homoserine + NADP+ ⇌ L-Aspartate 4-semialdehyde + H+ + NADPH  (cytosol)
   Genes: WP_089844374.1 or WP_089849116.1

5. Dihydrodipicolinate synthase (DHDPS)
   L-Aspartate 4-semialdehyde + Pyruvate → 2,3-Dihydrodipicolinate + H+ + 2 H2O  (cytosol)
   Genes: dapA or WP_089844767.1 or WP_089845070.1 or WP_089845323.1 or VK682_RS13675 or WP_089850110.1 or WP_089850112.1

6. Dihydrodipicolinate reductase (NADPH) (DHDPRy), EC 1.3.1.26
   2,3-Dihydrodipicolinate + H+ + NADPH → NADP+ + 2,3,4,5-Tetrahydrodipicolinate  (cytosol)
   Genes: WP_089844068.1

7. Tetrahydrodipicolinate succinylase (THDPS), EC 2.3.1.117
   H2O + Succinyl-CoA + 2,3,4,5-Tetrahydrodipicolinate → CoA + N-Succinyl-2-L-amino-6-oxoheptanedioate  (cytosol)
   Genes: dapD

8. Succinyldiaminopimelate transaminase (SDPTA), EC 2.6.1.17
   2-Oxoglutarate + N-Succinyl-LL-2,6-diaminoheptanedioate ⇌ L-Glutamate + N-Succinyl-2-L-amino-6-oxoheptanedioate  (cytosol)
   Genes: WP_089842276.1 or WP_089844560.1

9. Homoserine kinase (HSK), EC 2.7.1.39
   ATP + L-Homoserine → ADP + H+ + O-Phospho-L-homoserine  (cytosol)

10. Threonine synthase (THRS), EC 4.2.3.1
   H2O + O-Phospho-L-homoserine → Phosphate + L-Threonine  (cytosol)
   Genes: WP_089845274.1 or WP_089852051.1

11. Succinyl-diaminopimelate desuccinylase (SDPDS), EC 3.5.1.18
   H2O + N-Succinyl-LL-2,6-diaminoheptanedioate → LL-2,6-Diaminoheptanedioate + Succinate  (cytosol)
   Genes: WP_089842052.1 or WP_089852305.1

12. Diaminopimelate epimerase (DAPE), EC 5.1.1.7
   LL-2,6-Diaminoheptanedioate ⇌ Meso-2,6-Diaminoheptanedioate  (cytosol)
   Genes: dapF

13. Diaminopimelate decarboxylase (DAPDC), EC 4.1.1.20
   Meso-2,6-Diaminoheptanedioate + H+ → CO2 + L-Lysine  (cytosol)
   Genes: WP_089842634.1

14. Lysine decarboxylase (LYSDC), EC 4.1.1.18
   H+ + L-Lysine → 1,5-Diaminopentane + CO2  (cytosol)
   Genes: VK682_RS18940

Genes: WP_089842013.1, VK682_RS07320, WP_089848425.1, VK682_RS22545, WP_089842634.1, dapF, WP_089844068.1, dapA, WP_089844767.1, WP_089845070.1, WP_089845323.1, VK682_RS13675, WP_089850110.1, WP_089850112.1, WP_089844374.1, WP_089849116.1, VK682_RS18940, WP_089842052.1, WP_089852305.1, WP_089842276.1, WP_089844560.1, dapD, WP_089845274.1, WP_089852051.1